Ectoine biosynthesis in Kineobactrum sediminis

Class: Amine and polyamine biosynthesis. Proteins placed by automatic annotation (unreviewed entries).

Sub-pathway: L-ectoine from L-aspartate 4-semialdehyde
Step 1 of 3: diaminobutyrate--2-oxoglutarate transaminase (EC 2.6.1.76). Genes: ectB (CWI75_06835, A0A2N5Y435), ectB (CWI75_01240, A0A2N5Y7R5)
  L-2,4-diaminobutanoate + 2-oxoglutarate = L-aspartate 4-semialdehyde + L-glutamate [RHEA:11160]
Step 2 of 3: diaminobutyrate acetyltransferase (EC 2.3.1.178). Genes: ectA (CWI75_06830, A0A2N5Y4T3)
  L-2,4-diaminobutanoate + acetyl-CoA = (2S)-4-acetamido-2-aminobutanoate + CoA + H(+) [RHEA:16901]
Step 3 of 3: ectoine synthase (EC 4.2.1.108). Genes: ectC (CWI75_16685, A0A2N5XYQ2)
  (2S)-4-acetamido-2-aminobutanoate = L-ectoine + H2O [RHEA:17281]
